Thiamine diphosphate biosynthesis in Oppiella nova

Class: Cofactor biosynthesis. Proteins placed by automatic annotation (unreviewed entries).

Sub-pathway: 4-methyl-5-(2-phosphoethyl)-thiazole from 5-(2-hydroxyethyl)-4-methylthiazole
Step 1 of 1: hydroxyethylthiazole kinase (EC 2.7.1.50). Genes: ONB1V03_LOCUS94 (A0A7R9L7Q5)
  5-(2-hydroxyethyl)-4-methylthiazole + ATP = 4-methyl-5-(2-phosphooxyethyl)-thiazole + ADP + H(+) [RHEA:24212]

Sub-pathway: thiamine phosphate from 4-amino-2-methyl-5-diphosphomethylpyrimidine and 4-methyl-5-(2-phosphoethyl)-thiazole
Step 1 of 1: thiamine phosphate synthase (EC 2.5.1.3). Genes: ONB1V03_LOCUS1262 (A0A7R9QB22)
  4-methyl-5-(2-phosphooxyethyl)-thiazole + 4-amino-2-methyl-5-(diphosphooxymethyl)pyrimidine + H(+) = thiamine phosphate + diphosphate [RHEA:22328]
  2-(2-carboxy-4-methylthiazol-5-yl)ethyl phosphate + 4-amino-2-methyl-5-(diphosphooxymethyl)pyrimidine + 2 H(+) = thiamine phosphate + CO2 + diphosphate [RHEA:47848]
  2-[(2R,5Z)-2-carboxy-4-methylthiazol-5(2H)-ylidene]ethyl phosphate + 4-amino-2-methyl-5-(diphosphooxymethyl)pyrimidine + 2 H(+) = thiamine phosphate + CO2 + diphosphate [RHEA:47844]
